L-phenylalanine biosynthesis in Knoellia remsis

Class: Amino-acid biosynthesis. Proteins placed by automatic annotation (unreviewed entries).

Sub-pathway: phenylpyruvate from prephenate
Step 1 of 1: prephenate dehydratase (EC 4.2.1.51). Genes: pheA (BCF74_12213, A0A2T0UCI3)
  prephenate + H(+) = 3-phenylpyruvate + CO2 + H2O [RHEA:21648]
